Organism: Soehngenia longivitae. Proteins placed by automatic annotation (unreviewed entries).

Sub-pathway: L-threonine from L-aspartate
Step 1 of 5: aspartate kinase (EC 2.7.2.4). Genes: E4100_02725 (A0A4Z0D9F7)
  L-aspartate + ATP = 4-phospho-L-aspartate + ADP [RHEA:23776]
Step 2 of 5: aspartate-semialdehyde dehydrogenase (EC 1.2.1.11). Genes: asd (E4100_02730, A0A4Z0D9C1)
  L-aspartate 4-semialdehyde + phosphate + NADP(+) = 4-phospho-L-aspartate + NADPH + H(+) [RHEA:24284]
Step 3 of 5: homoserine dehydrogenase (EC 1.1.1.3). Genes: E4100_02735 (A0A4Z0D9J7)
  L-homoserine + NADP(+) = L-aspartate 4-semialdehyde + NADPH + H(+) [RHEA:15761]
Step 4 of 5: homoserine kinase (EC 2.7.1.39). Genes: thrB (E4100_02745, A0A4Z0D9G6)
  L-homoserine + ATP = O-phospho-L-homoserine + ADP + H(+) [RHEA:13985]

Pathway: L-threonine biosynthesis (amino-acid biosynthesis) in Soehngenia longivitae.
